Phytohormone action > abscisic acid > perception and signalling > signal transducer (SDIR1)
Lolium perenne, MapMan bin assignment (PLAZA 5.0)

Identifier: 11.1.2.5
Parent bin: Phytohormone action > abscisic acid > perception and signalling

Genes assigned to this bin (1):
- V3.Lp_chr4_0G18976
